One subsystem of AGORA2 Dorea formicigenerans ERR1204069, a genome-scale metabolic model of Dorea formicigenerans ERR1204069, version 2.01: 7 reactions and 5 genes.

1. N-acetylglutamate synthase, EC 2.3.1.1
   Acetyl-CoA + L-glutamate => N-acetyl-L-glutamate(2-) + Coenzyme A + proton  (cytosol)
   Genes: ERR1204069.contigs.RAST.CDS.1027

2. Acetylornithine deacetylase, reversible, EC 3.5.1.14, 3.5.1.16
   N(2)-acetyl-L-ornithine + Water <=> Acetate + Ornithine  (cytosol)
   Genes: ERR1204069.contigs.RAST.CDS.307 or ERR1204069.contigs.RAST.CDS.305

3. ornithine carbamoyltransferase, EC 2.1.3.3
   Carbamoyl phosphate + Ornithine <=> L-citrulline + proton + hydrogenphosphate  (cytosol)
   Genes: ERR1204069.contigs.RAST.CDS.233

4. Ornithine Decarboxylase, EC 4.1.1.17
   proton + Ornithine => Carbon dioxide + Putrescine  (cytosol)

5. Spermidine Synthase, EC 2.5.1.16
   S-Adenosylmethioninamine + Putrescine => 5-Methylthioadenosine + proton + Spermidine  (cytosol)

6. N-acetyl-g-glutamyl-phosphate reductase, EC 1.2.1.38
   2-acetamido-5-oxopentanoate + Nicotinamide adenine dinucleotide phosphate + hydrogenphosphate <=> N-acetyl-L-gamma-glutamyl phosphate(3-) + proton + Nicotinamide adenine dinucleotide phosphate - reduced  (cytosol)
   Genes: ERR1204069.contigs.RAST.CDS.1025

7. L-Glutamate 5-Semialdehyde Dehydratase (Spontaneous)
   L-Glutamate 5-semialdehyde => 1-Pyrroline-5-carboxylate + Water + proton  (cytosol)

Subsystem: Urea cycle